# Peroxisome - Limnohabitans sp. 63ED37-2
KEGG pathway lih04146
Organism: Limnohabitans sp. 63ED37-2 (Prokaryotes > Bacteria > Betaproteobacteria > Limnohabitans)
Derived from the reference map by orthology, which does not show that the pathway is active here.
Class: Cellular Processes > Transport and catabolism

[Genes]
  fldA (L63ED372_02152): E-cinnamoyl-CoA:R-phenyllactate CoA transferase [K01796; EC 5.1.99.4]
  frc_4 (L63ED372_02978): Formyl-coenzyme A transferase [K01796; EC 5.1.99.4]
  L63ED372_00001: Long-chain-fatty-acid--CoA ligase FadD15 [K01897; EC 6.2.1.3]
  fadD_1 (L63ED372_00452): Long-chain-fatty-acid--CoA ligase [K01897; EC 6.2.1.3]
  L63ED372_00590: Long-chain-fatty-acid--CoA ligase FadD15 [K01897; EC 6.2.1.3]
  fadD_2 (L63ED372_02281): Long-chain-fatty-acid--CoA ligase [K01897; EC 6.2.1.3]
  fadD_3 (L63ED372_03155): Long-chain-fatty-acid--CoA ligase [K01897; EC 6.2.1.3]
  L63ED372_00484: Malonyl-CoA decarboxylase (MCD) [K01578; EC 4.1.1.9]
  L63ED372_01319: Soluble hydrogenase 42 kDa subunit [K00830; EC 2.6.1.44, 2.6.1.45, 2.6.1.51]
  L63ED372_02928: Soluble hydrogenase 42 kDa subunit [K00830; EC 2.6.1.44, 2.6.1.45, 2.6.1.51]
  icd (L63ED372_01513): Isocitrate dehydrogenase [NADP] [K00031; EC 1.1.1.42]
  yngG_1 (L63ED372_00077): Hydroxymethylglutaryl-CoA lyase YngG [K01640; EC 4.1.3.4]
  yngG_2 (L63ED372_03187): Hydroxymethylglutaryl-CoA lyase YngG [K01640; EC 4.1.3.4]
  sodB (L63ED372_01657): Superoxide dismutase [Fe] [K04564; EC 1.15.1.1]
